Organism: Novacetimonas cocois. Proteins placed by automatic annotation (unreviewed entries).

Member: phosphatidylglycerol--prolipoprotein diacylglyceryl transferase (EC 2.5.1.145). Genes: lgt (NJLHNGOC_06165, A0A365YZE2)
  L-cysteinyl-[prolipoprotein] + a 1,2-diacyl-sn-glycero-3-phospho-(1'-sn-glycerol) = an S-1,2-diacyl-sn-glyceryl-L-cysteinyl-[prolipoprotein] + sn-glycerol 1-phosphate + H(+) [RHEA:56712]

Pathway: lipoprotein biosynthesis (diacylglyceryl transfer) (protein modification) in Novacetimonas cocois.
